Organism: Anaplasma ovis str. Haibei. Proteins placed by automatic annotation (unreviewed entries).

Sub-pathway: dUMP from dCTP (dUTP route)
Step 1 of 2: dCTP deaminase (EC 3.5.4.13). Genes: dcd (AOV_00355, A0A2Z2LB47)
  dCTP + H2O + H(+) = dUTP + NH4(+) [RHEA:22680]
Step 2 of 2: dUTP diphosphatase (EC 3.6.1.23). Genes: dut (AOV_02880, A0A2Z2LBU4)
  dUTP + H2O = dUMP + diphosphate + H(+) [RHEA:10248]

Pathway: dUMP biosynthesis (pyrimidine metabolism) in Anaplasma ovis str. Haibei.
